DNA replication - Pelobacter propionicus
KEGG pathway ppd03030
Organism: Pelobacter propionicus (Prokaryotes > Bacteria > Thermodesulfobacteriota > Pelobacter)
Projected from a reference pathway through KEGG orthologs, so not all of it need apply to this organism.
Class: Genetic Information Processing > Replication and repair

[Genes]
- Ppro_2346: DNA-directed DNA polymerase [K02342; EC 2.7.7.7]
- Ppro_3807: Exonuclease, RNase T and DNA polymerase III [K02342; EC 2.7.7.7]
- Ppro_2068: DNA polymerase III, alpha subunit [K02337; EC 2.7.7.7]
- Ppro_0301: DNA polymerase III, tau subunit [K02343; EC 2.7.7.7]
- Ppro_1664: DNA polymerase III, delta prime subunit [K02341; EC 2.7.7.7]
- Ppro_1733: DNA polymerase III, delta subunit [K02340; EC 2.7.7.7]
- Ppro_0002: DNA polymerase III, beta subunit [K02338; EC 2.7.7.7]
- Ppro_0534: primary replicative DNA helicase [K02314; EC 5.6.2.3]
- Ppro_3126: DnaB domain protein helicase, C-terminal domain protein [K02314; EC 5.6.2.3]
- Ppro_3050: DNA primase [K02316; EC 2.7.7.101]
- Ppro_3728: DNA primase [K02316; EC 2.7.7.101]
- Ppro_3720: single-strand binding protein [K03111]
- Ppro_0449: single-strand binding protein [K03111]
- Ppro_0200: single-strand binding protein [K03111]
- Ppro_2939: ribonuclease H [K03469; EC 3.1.26.4]
- Ppro_0949: ribonuclease H [K03469; EC 3.1.26.4]
- Ppro_1092: RNase HII [K03470; EC 3.1.26.4]
- Ppro_2835: DNA polymerase I [K02335; EC 2.7.7.7]
- Ppro_3071: DNA ligase, NAD-dependent [K01972; EC 6.5.1.2]
